Chorismate biosynthesis in Variibacter gotjawalensis

Class: Metabolic intermediate biosynthesis. Proteins placed by automatic annotation (unreviewed entries).

Sub-pathway: chorismate from D-erythrose 4-phosphate and phosphoenolpyruvate
Step 2 of 7: 3-dehydroquinate synthase (EC 4.2.3.4). Genes: aroB (GJW-30_1_02370, A0A0S3PV77)
  7-phospho-2-dehydro-3-deoxy-D-arabino-heptonate = 3-dehydroquinate + phosphate [RHEA:21968]
Step 3 of 7: 3-dehydroquinate dehydratase (EC 4.2.1.10). Genes: aroQ_1 (GJW-30_1_01138, A0A0S3PRT9), aroQ_2 (GJW-30_1_03430, A0A0S3PYN6)
  3-dehydroquinate = 3-dehydroshikimate + H2O [RHEA:21096]
Step 4 of 7: shikimate dehydrogenase (NADP(+)) (EC 1.1.1.25). Genes: aroE_1 (GJW-30_1_00889, A0A0S3PR58), aroE_2 (GJW-30_1_01140, A0A0S3PRP1)
  shikimate + NADP(+) = 3-dehydroshikimate + NADPH + H(+) [RHEA:17737]
Step 5 of 7: shikimate kinase (EC 2.7.1.71). Genes: aroK_1 (GJW-30_1_01036, A0A0S3PRS4), aroK_2 (GJW-30_1_02371, A0A0S3PVA8)
  shikimate + ATP = 3-phosphoshikimate + ADP + H(+) [RHEA:13121]
Step 6 of 7: 3-phosphoshikimate 1-carboxyvinyltransferase (EC 2.5.1.19). Genes: aroA (GJW-30_1_04272, A0A0S3Q0K3)
  3-phosphoshikimate + phosphoenolpyruvate = 5-O-(1-carboxyvinyl)-3-phosphoshikimate + phosphate [RHEA:21256]
Step 7 of 7: chorismate synthase (EC 4.2.3.5). Genes: aroC (GJW-30_1_00885, A0A0S3PR30)
  5-O-(1-carboxyvinyl)-3-phosphoshikimate = chorismate + phosphate [RHEA:21020]
